Organism: Arabidopsis thaliana
Source: MapMan bin assignment (PLAZA 5.0)

Genes assigned to this bin (3):
- ACO1
- ACO2
- ACO3 (aconitase 3)

MapMan bin: Lipid metabolism > lipid degradation > fatty acid degradation > glyoxylate cycle > aconitase
Identifier: 5.7.3.6.2
Parent bin: Lipid metabolism > lipid degradation > fatty acid degradation > glyoxylate cycle
